Transport, Inner Membrane in Atopobacter phocae ATCC BAA 285
Subsystem of EMBL GEMs Atopobacter phocae ATCC BAA 285, a genome-scale metabolic model of Atopobacter phocae ATCC BAA 285. It holds 40 reactions and 16 genes.
The model file names no subsystems; reactions are grouped by the subsystem or pathway that their identifiers have in BiGG, VMH, KEGG or MetaCyc, so a group may be only a fragment of its pathway.

1. 1,2 diacylglycerol transport via flipping (periplasm to cytoplasm, n-C16:1)
   1,2-Diacyl-sn-glycerol (dihexadec-9-enoyl, n-C16:1) [periplasm] -> 1,2-Diacyl-sn-glycerol (dihexadec-9-enoyl, n-C16:1) [cytosol]

2. 2-Acyl-sn-glycero-3-phosphatidate (n-C12:0) transporter via facilitated diffusion (periplasm)
   2-dodecanoyl-sn-glycerol 3-phosphate [periplasm] -> 2-dodecanoyl-sn-glycerol 3-phosphate [cytosol]

3. 2-Acyl-sn-glycero-3-phosphoethanolamine (n-C12:0) transporter via facilitated diffusion (periplasm)
   2-Acyl-sn-glycero-3-phosphoethanolamine (n-C12:0) [periplasm] -> 2-Acyl-sn-glycero-3-phosphoethanolamine (n-C12:0) [cytosol]

4. 2-Acyl-sn-glycero-3-phosphoethanolamine (n-C14:1) transporter via facilitated diffusion (periplasm)
   2-Acyl-sn-glycero-3-phosphoethanolamine (n-C14:1) [periplasm] -> 2-Acyl-sn-glycero-3-phosphoethanolamine (n-C14:1) [cytosol]

5. 2-Acyl-sn-glycero-3-phosphoethanolamine (n-C16:1) transporter via facilitated diffusion (periplasm)
   2-Acyl-sn-glycero-3-phosphoethanolamine (n-C16:1) [periplasm] -> 2-Acyl-sn-glycero-3-phosphoethanolamine (n-C16:1) [cytosol]

6. 2-Acyl-sn-glycero-3-phosphoethanolamine (n-C18:1) transporter via facilitated diffusion (periplasm)
   2-Acyl-sn-glycero-3-phosphoethanolamine (n-C18:1) [periplasm] -> 2-Acyl-sn-glycero-3-phosphoethanolamine (n-C18:1) [cytosol]

7. 2-Acyl-sn-glycero-3-phosphoglycerol (n-C16:0) transporter via facilitated diffusion (periplasm)
   2-Acyl-sn-glycero-3-phosphoglycerol (n-C16:0) [periplasm] -> 2-Acyl-sn-glycero-3-phosphoglycerol (n-C16:0) [cytosol]

8. 3OXOADPt LPAREN pp RPAREN
   H+ [periplasm] + 3-Oxoadipate [periplasm] <-> H+ [cytosol] + 3-Oxoadipate [cytosol]

9. 4 hydroxyphenylacetate transport in via proton symport periplasm
   H+ [periplasm] + 4-Hydroxyphenylacetate [periplasm] -> H+ [cytosol] + 4-Hydroxyphenylacetate [cytosol]
   Genes: WP_025729224.1

10. Adenine transport via proton symport (reversible) (periplasm)
   Adenine [periplasm] + H+ [periplasm] <-> Adenine [cytosol] + H+ [cytosol]
   Genes: WP_035446047.1

11. Adenosine transport in via proton symport (periplasm)
   Adenosine [periplasm] + H+ [periplasm] <-> Adenosine [cytosol] + H+ [cytosol]

12. Aminoimidazole riboside facilitated transport periplasm
   Aminoimidazole-riboside [periplasm] <-> Aminoimidazole-riboside [cytosol]

13. L-ascorbate transport via PEP:Pyr PTS (periplasm)
   Phosphoenolpyruvate [cytosol] + L-Ascorbate [periplasm] -> L-ascorbate-6-phosphate [cytosol] + Pyruvate [cytosol]

14. Pyruvate reversible transport via proton symport (periplasm)
   H+ [periplasm] + Pyruvate [periplasm] <-> H+ [cytosol] + Pyruvate [cytosol]

15. Butyrate transport via proton symport, reversible (periplasm)
   Butyrate (n-C4:0) [periplasm] + H+ [periplasm] <-> Butyrate (n-C4:0) [cytosol] + H+ [cytosol]
   Genes: WP_025728218.1

16. Cellobiose transport via PEPPyr PTS
   Phosphoenolpyruvate [cytosol] + Cellobiose [extracellular space] -> Pyruvate [cytosol] + 6pgg c [cytosol]
   Genes: WP_025728699.1 and WP_025729845.1 and WP_025729847.1

17. L-carnitine outward transport (H+ antiport)
   L-Carnitine [periplasm] + H+ [periplasm] <-> L-Carnitine [cytosol] + H+ [cytosol]

18. Carnitine/butyrobetaine antiporter (periplasm)
   Gamma-butyrobetaine [cytosol] + L-Carnitine [periplasm] -> L-Carnitine [cytosol] + Gamma-butyrobetaine [periplasm]

19. L-cysteine export via ABC system (cytoplasm to periplasm), EC 3.6.3.21
   ATP [cytosol] + L-Cysteine [cytosol] + H2O [cytosol] -> ADP [cytosol] + H+ [cytosol] + Phosphate [cytosol] + L-Cysteine [periplasm]
   Genes: WP_025730480.1 and WP_025730482.1

20. Cytidine transport in via proton symport (periplasm)
   Cytidine [periplasm] + H+ [periplasm] <-> Cytidine [cytosol] + H+ [cytosol]

21. D-alanine transport in via proton symport (periplasm)
   D-Alanine [periplasm] + H+ [periplasm] -> D-Alanine [cytosol] + H+ [cytosol]

22. D-arabinose transport via proton antiport (periplasm)
   H+ [periplasm] + D Arabinose [cytosol] -> H+ [cytosol] + D Arabinose [periplasm]
   Genes: WP_025730576.1

23. Enterochelin transport2 via ABC system periplasm
   ATP [cytosol] + Enterochelin [cytosol] + H2O [cytosol] -> ADP [cytosol] + H+ [cytosol] + Phosphate [cytosol] + Enterochelin [periplasm]
   Genes: WP_084030262.1

24. D-fructuronate transport via proton symport, reversible (periplasm)
   D-Fructuronate [periplasm] + H+ [periplasm] <-> D-Fructuronate [cytosol] + H+ [cytosol]

25. Guanosine transport in via proton symport (periplasm)
   Guanosine [periplasm] + H+ [periplasm] -> Guanosine [cytosol] + H+ [cytosol]

26. H2O transport via diffusion (periplasm)
   H2O [periplasm] <-> H2O [cytosol]
   Genes: none (spontaneous)

27. Hexanoate transport via proton symport, reversible (periplasm)
   H+ [periplasm] + Hexanoate (n-C6:0) [periplasm] <-> H+ [cytosol] + Hexanoate (n-C6:0) [cytosol]
   Genes: WP_025728218.1

28. Phosphatidate transport via ABC system (n-C12:0, periplasm)
   ATP [cytosol] + H2O [cytosol] + 1,2-didodecanoyl-sn-glycerol 3-phosphate [cytosol] -> ADP [cytosol] + H+ [cytosol] + Phosphate [cytosol] + 1,2-didodecanoyl-sn-glycerol 3-phosphate [periplasm]
   Genes: WP_025729374.1 or WP_025730233.1

29. Phosphatidylethanolamine transport via ABC system (n-C12:0, periplasm)
   ATP [cytosol] + H2O [cytosol] + Phosphatidylethanolamine (didodecanoyl, n-C12:0) [cytosol] -> ADP [cytosol] + H+ [cytosol] + Phosphate [cytosol] + Phosphatidylethanolamine (didodecanoyl, n-C12:0) [periplasm]
   Genes: WP_025729374.1 or WP_025730233.1

30. Phosphatidylethanolamine transport via ABC system (n-C14:1, periplasm)
   ATP [cytosol] + H2O [cytosol] + Phosphatidylethanolamine (ditetradec-7-enoyl, n-C14:1) [cytosol] -> ADP [cytosol] + H+ [cytosol] + Phosphate [cytosol] + Phosphatidylethanolamine (ditetradec-7-enoyl, n-C14:1) [periplasm]
   Genes: WP_025729374.1 or WP_025730233.1

31. Phosphatidylethanolamine transport via ABC system (n-C16:1, periplasm)
   ATP [cytosol] + H2O [cytosol] + Phosphatidylethanolamine (dihexadec-9enoyl, n-C16:1) [cytosol] -> ADP [cytosol] + H+ [cytosol] + Phosphate [cytosol] + Phosphatidylethanolamine (dihexadec-9enoyl, n-C16:1) [periplasm]
   Genes: WP_025729374.1 or WP_025730233.1

32. Phosphatidylethanolamine transport via ABC system (n-C18:1, periplasm)
   ATP [cytosol] + H2O [cytosol] + Phosphatidylethanolamine (dioctadec-11-enoyl, n-C18:1) [cytosol] -> ADP [cytosol] + H+ [cytosol] + Phosphate [cytosol] + Phosphatidylethanolamine (dioctadec-11-enoyl, n-C18:1) [periplasm]
   Genes: WP_025729374.1 or WP_025730233.1

33. Phosphatidylglycerophosphate transport via ABC system (n-C16:0, periplasm)
   ATP [cytosol] + H2O [cytosol] + Phosphatidylglycerophosphate (dihexadecanoyl, n-C16:0) [cytosol] -> ADP [cytosol] + H+ [cytosol] + Phosphate [cytosol] + Phosphatidylglycerophosphate (dihexadecanoyl, n-C16:0) [periplasm]
   Genes: WP_025729374.1 or WP_025730233.1

34. Phosphate transport in via three Na+ symporter (periplasm)
   3 Sodium [periplasm] + Phosphate [periplasm] -> 3 Sodium [cytosol] + Phosphate [cytosol]
   Genes: WP_025730288.1

35. Putrescine transport via ABC system (periplasm), EC 3.6.3.31
   ATP [cytosol] + H2O [cytosol] + Putrescine [periplasm] -> ADP [cytosol] + H+ [cytosol] + Phosphate [cytosol] + Putrescine [cytosol]
   Genes: WP_025730107.1

36. Salmochelin S4 transport via ABC system periplasm
   ATP [cytosol] + H2O [cytosol] + Salmochelin-S4 [cytosol] -> ADP [cytosol] + H+ [cytosol] + Phosphate [cytosol] + Salmochelin-S4 [periplasm]
   Genes: WP_084030262.1

37. Sucrose transport via PEP:Pyr  (periplasm)
   Phosphoenolpyruvate [cytosol] + Sucrose [periplasm] -> Pyruvate [cytosol] + Sucrose 6-phosphate [cytosol]
   Genes: WP_035446293.1

38. Uridine transport in via proton symport (periplasm)
   H+ [periplasm] + Uridine [periplasm] <-> H+ [cytosol] + Uridine [cytosol]

39. Glutathione export via ABC system (cytoplasm to periplasm)
   ATP [cytosol] + Reduced glutathione [cytosol] + H2O [cytosol] -> ADP [cytosol] + H+ [cytosol] + Phosphate [cytosol] + Reduced glutathione [periplasm]
   Genes: WP_025728259.1 or (WP_025730480.1 and WP_025730482.1)

40. Reduced glutathione via ABC system (periplasm)
   ATP [cytosol] + H2O [cytosol] + Reduced glutathione [periplasm] -> ADP [cytosol] + Reduced glutathione [cytosol] + H+ [cytosol] + Phosphate [cytosol]